L-phenylalanine degradation in Legionella brunensis

Class: Amino-acid degradation. Proteins placed by automatic annotation (unreviewed entries).

Sub-pathway: acetoacetate and fumarate from L-phenylalanine
Step 1 of 6: phenylalanine 4-monooxygenase (EC 1.14.16.1). Genes: Lbru_0009 (A0A0W0SUW0)
  (6R)-L-erythro-5,6,7,8-tetrahydrobiopterin + L-phenylalanine + O2 = (4aS,6R)-4a-hydroxy-L-erythro-5,6,7,8-tetrahydrobiopterin + L-tyrosine [RHEA:20273]
